Organism: Oryza alta
Source: MapMan bin assignment (PLAZA 5.0)

Genes assigned to this bin (12):
GWHGAZTO016775, GWHGAZTO031326, GWHGAZTO031328, GWHGAZTO031329, GWHGAZTO054709, GWHGAZTO068517, GWHGAZTO073491, GWHGAZTO073492, GWHGAZTO081014, GWHGAZTO081015, GWHGAZTO081016, GWHGAZTO089122

MapMan bin: Solute transport > carrier-mediated transport > potassium/sodium cation transporter (HKT)
Identifier: 24.2.19
Parent bin: Solute transport > carrier-mediated transport
